Organism: Avicennia marina
Source: MapMan bin assignment (PLAZA 5.0)

Genes assigned to this bin (1):
- MSTRG.14155

MapMan bin: Cellular respiration > oxidative phosphorylation > ATP synthase complex > assembly > chaperone (ATP11)
Identifier: 2.4.6.3.2
Parent bin: Cellular respiration > oxidative phosphorylation > ATP synthase complex > assembly
